Clusters of the STRING functional association network
Organism: Sorghum bicolor
Each line gives the genes, then the name.

A0A194YJB8, A0A194YJL0, A0A194YLY1, A0A1B6PIM1, A0A1B6Q7A3, A0A1B6QF04, A0A1W0VS55, A0A1W0VTV9, A0A1W0W2W1, A0A1W0W3P6, A0A1Z5RAL4, A0A1Z5RFF1, A0A1Z5RQE7, C5WV91_SORBI, C5WWF5_SORBI, C5X197_SORBI, C5X962_SORBI, C5XJ56_SORBI, C5XM19_SORBI, C5XU18_SORBI, C5XUF1_SORBI, C5YD46_SORBI, C5Z1F1_SORBI, C5Z596_SORBI, Sb0011s012840 -> Mixed, incl. Transferase family, and E3 ubiquitin-protein ligase RFI2
A0A1B6QF04, A0A1W0W3P6, A0A1Z5RAL4, A0A1Z5RFF1, A0A1Z5RQE7, C5X197_SORBI, C5XJ56_SORBI, C5XM19_SORBI, C5XUF1_SORBI, C5YD46_SORBI, C5Z1F1_SORBI, C5Z596_SORBI, Sb0011s012840 -> Mostly uncharacterized, incl. O-malonyltransferase activity, and E3 ubiquitin-protein ligase RFI2
A0A1W0W3P6, A0A1Z5RAL4, C5XM19_SORBI, C5XUF1_SORBI, C5YD46_SORBI, C5Z1F1_SORBI, Sb0011s012840 -> Mixed, incl. E3 ubiquitin-protein ligase RFI2, and Long-chain fatty acid biosynthetic process
A0A1B6QF04, A0A1Z5RFF1, A0A1Z5RQE7, C5X197_SORBI, C5XJ56_SORBI, C5Z596_SORBI -> Mixed, incl. O-malonyltransferase activity, and Transcription factor bHLH92/bHLH041-like
A0A194YJB8, A0A194YJL0, A0A194YLY1, A0A1B6PIM1, A0A1B6Q7A3, A0A1W0VS55, A0A1W0VTV9, A0A1W0W2W1, C5WV91_SORBI, C5WWF5_SORBI, C5X962_SORBI, C5XU18_SORBI -> Mostly uncharacterized, incl. Uncharacterized protein At4g06598-like, and Disordered region downstream of MFMR
A0A194YJL0, A0A194YLY1, A0A1B6PIM1, A0A1B6Q7A3, C5WV91_SORBI, C5X962_SORBI -> Mixed, incl. Myb family transcription factor MPH1/MOF1, and Quinoprotein amine dehydrogenase, beta chain-like
A0A1B6PIM7, A0A1B6Q4P7, A0A1B6Q5F4, A0A1B6QD27, A0A1B6QLL8, A0A1W0W1D9, A0A1Z5R192, A0A1Z5R405, C5X6M8_SORBI, C5XEK9_SORBI, C5XL77_SORBI, C5XLS4_SORBI, C5Y7T4_SORBI, C5YTF2_SORBI, C5YZK0_SORBI, C5Z598_SORBI -> Mostly uncharacterized, incl. O-malonyltransferase activity, and S-locus receptor kinase, C-terminal
A0A1B6Q5F4, A0A1B6QD27, A0A1W0W1D9, A0A1Z5R192, A0A1Z5R405, C5XEK9_SORBI, C5XL77_SORBI, C5XLS4_SORBI, C5Y7T4_SORBI, C5YTF2_SORBI, C5YZK0_SORBI -> Mostly uncharacterized, incl. S-locus receptor kinase, C-terminal, and ANTH domain
A0A1B6Q5F4, A0A1B6QD27, C5XL77_SORBI, C5XLS4_SORBI, C5YTF2_SORBI -> Mixed, incl. PORR family, and Ovate protein family
A0A1B6PIM7, A0A1B6Q4P7, A0A1B6QLL8, C5X6M8_SORBI, C5Z598_SORBI -> O-malonyltransferase activity, and N-acyltransferase activity
A0A1B6PQB5, A0A1Z5RK39, C5XV60_SORBI, C5YNY2_SORBI, C5YPQ2_SORBI -> Mixed, incl. Zinc finger, double-stranded RNA binding, and Defense response to Gram-negative bacterium
A0A194YKW3, A0A1B6PBA0, A0A1B6PEZ0, A0A1B6PID3, A0A1B6PKK5, A0A1B6Q2Y6, A0A1B6Q6T9, A0A1B6Q7M0, A0A1B6Q7P1, A0A1Z5RK43, A0A1Z5RM80, C5X1Q1_SORBI, C5X4E5_SORBI, C5X5M7_SORBI, C5X8F1_SORBI, C5XTB0_SORBI, C5Y0E4_SORBI, C5Y436_SORBI, C5Y5C5_SORBI, C5Y6E8_SORBI, C5YF64_SORBI, C5Z331_SORBI, C5Z7F8_SORBI, C5Z7X2_SORBI, C5Z969_SORBI, C5Z9B1_SORBI -> Mostly uncharacterized, incl. Ricin B-like lectin EULS3-like, and Cell population proliferation
A0A1B6PEZ0, A0A1B6PKK5, A0A1B6Q6T9, A0A1B6Q7M0, A0A1B6Q7P1, A0A1Z5RK43, A0A1Z5RM80, C5X4E5_SORBI, C5Y0E4_SORBI, C5Y436_SORBI, C5Y5C5_SORBI, C5YF64_SORBI, C5Z331_SORBI, C5Z7F8_SORBI, C5Z7X2_SORBI -> Mixed, incl. Arabinosyltransferase activity, and Transcription factor bHLH91-like
A0A1B6PKK5, A0A1B6Q7M0, A0A1B6Q7P1, A0A1Z5RK43, A0A1Z5RM80, C5Y0E4_SORBI, C5YF64_SORBI, C5Z331_SORBI, C5Z7F8_SORBI, C5Z7X2_SORBI -> Mixed, incl. Arabinosyltransferase activity, and Transcription factor bHLH91-like
A0A1B6PKK5, A0A1B6Q7P1, A0A1Z5RM80, C5Y0E4_SORBI, C5YF64_SORBI -> Mixed, incl. Transcription factor bHLH91-like, and Arabinosyltransferase activity
A0A1B6PEZ0, A0A1B6Q6T9, C5X4E5_SORBI, C5Y436_SORBI, C5Y5C5_SORBI -> Mixed, incl. Glycosyltransferase 34, and E3 ubiquitin-protein ligase RNF5/RNF185-like
A0A194YKW3, A0A1B6PBA0, A0A1B6PID3, A0A1B6Q2Y6, C5X1Q1_SORBI, C5X5M7_SORBI, C5X8F1_SORBI, C5XTB0_SORBI, C5Y6E8_SORBI, C5Z969_SORBI, C5Z9B1_SORBI -> Mixed, incl. Ricin B-like lectin EULS3-like, and Cell population proliferation
A0A194YKW3, A0A1B6PID3, A0A1B6Q2Y6, C5X8F1_SORBI, C5Y6E8_SORBI, C5Z9B1_SORBI -> Mixed, incl. Cell population proliferation, and Endoplasmic reticulum organization
A0A1B6PG96, A0A1Z5S5Q7, C5X9E5_SORBI, C5YA15_SORBI, C5YFM5_SORBI, C5YJQ7_SORBI -> Peptidase M24A, methionine aminopeptidase, subfamily 1, and Cysteine oxygenase/2-aminoethanethiol dioxygenase
A0A1B6PBA0, C5X1Q1_SORBI, C5X5M7_SORBI, C5XTB0_SORBI, C5Z969_SORBI -> Ricin B-like lectin EULS3-like, and Protein MIZU-KUSSEI 1-like, plant
A0A194YQ74, A0A194YQU3, A0A194YQY0, A0A194YSD5, A0A1B6P976, A0A1B6QAD4, A0A1B6QEC1, A0A1B6QI47, A0A1B6QKY6, A0A1B6QMM6, A0A1B6QPB6, A0A1W0VUZ0, A0A1W0VY03, A0A1W0W0K7, A0A1W0W6X8, A0A1Z5R2L5, A0A1Z5RFV5, A0A1Z5RMR5, A0A1Z5S4Q9, A0A1Z5S507, A0A1Z5S9Y2, A0A1Z5SA17, C5WRE7_SORBI, C5WVK9_SORBI, C5WW16_SORBI, C5WWM4_SORBI, C5WXP2_SORBI, C5X1Q8_SORBI, C5X3M9_SORBI, C5X9Z2_SORBI, C5XN92_SORBI, C5XU42_SORBI, C5XU75_SORBI, C5XZ55_SORBI, C5XZK1_SORBI, C5Y055_SORBI, C5Y0T2_SORBI, C5Y2M9_SORBI, C5Y4M4_SORBI, C5YAF7_SORBI, C5YEE0_SORBI, C5YEP0_SORBI, C5YIK3_SORBI, C5YJI4_SORBI, C5YKC9_SORBI, C5YL61_SORBI, C5YS77_SORBI, C5Z8X7_SORBI -> Mixed, incl. FAR1 DNA binding domain, and Protein of unknown function (DUF740)
A0A194YQ74, A0A194YQU3, A0A194YSD5, A0A1B6P976, A0A1B6QEC1, A0A1B6QKY6, A0A1B6QMM6, A0A1B6QPB6, A0A1W0VUZ0, A0A1W0VY03, A0A1W0W0K7, A0A1Z5R2L5, A0A1Z5RFV5, A0A1Z5RMR5, A0A1Z5S4Q9, A0A1Z5S507, A0A1Z5SA17, C5WRE7_SORBI, C5WVK9_SORBI, C5WW16_SORBI, C5WWM4_SORBI, C5WXP2_SORBI, C5X1Q8_SORBI, C5X3M9_SORBI, C5X9Z2_SORBI, C5XN92_SORBI, C5XU42_SORBI, C5XU75_SORBI, C5XZ55_SORBI, C5XZK1_SORBI, C5Y055_SORBI, C5Y0T2_SORBI, C5Y2M9_SORBI, C5Y4M4_SORBI, C5YAF7_SORBI, C5YEE0_SORBI, C5YEP0_SORBI, C5YIK3_SORBI, C5YJI4_SORBI, C5YKC9_SORBI, C5YL61_SORBI, C5YS77_SORBI, C5Z8X7_SORBI -> Mixed, incl. FAR1 DNA binding domain, and Protein of unknown function (DUF740)
A0A194YQU3, A0A194YSD5, A0A1B6P976, A0A1B6QEC1, A0A1B6QKY6, A0A1B6QMM6, A0A1B6QPB6, A0A1W0VUZ0, A0A1W0VY03, A0A1W0W0K7, A0A1Z5RFV5, A0A1Z5RMR5, A0A1Z5S4Q9, A0A1Z5S507, A0A1Z5SA17, C5WRE7_SORBI, C5WVK9_SORBI, C5WW16_SORBI, C5WWM4_SORBI, C5WXP2_SORBI, C5X1Q8_SORBI, C5X9Z2_SORBI, C5XN92_SORBI, C5XU42_SORBI, C5XU75_SORBI, C5XZ55_SORBI, C5XZK1_SORBI, C5Y055_SORBI, C5Y0T2_SORBI, C5Y2M9_SORBI, C5Y4M4_SORBI, C5YAF7_SORBI, C5YEE0_SORBI, C5YEP0_SORBI, C5YIK3_SORBI, C5YJI4_SORBI, C5YKC9_SORBI, C5YL61_SORBI -> Mixed, incl. FAR1 DNA binding domain, and Protein of unknown function (DUF740)
A0A194YQU3, A0A194YSD5, A0A1B6P976, A0A1B6QEC1, A0A1B6QKY6, A0A1B6QMM6, A0A1B6QPB6, A0A1W0VY03, A0A1Z5RMR5, A0A1Z5S4Q9, A0A1Z5SA17, C5WRE7_SORBI, C5WVK9_SORBI, C5WW16_SORBI, C5WWM4_SORBI, C5WXP2_SORBI, C5X9Z2_SORBI, C5XN92_SORBI, C5XU42_SORBI, C5XU75_SORBI, C5XZ55_SORBI, C5XZK1_SORBI, C5Y055_SORBI, C5Y0T2_SORBI, C5Y2M9_SORBI, C5Y4M4_SORBI, C5YAF7_SORBI, C5YEE0_SORBI, C5YEP0_SORBI, C5YIK3_SORBI, C5YJI4_SORBI, C5YL61_SORBI -> Mostly uncharacterized, incl. FAR1 DNA binding domain, and Protein of unknown function (DUF740)
A0A194YQU3, A0A194YSD5, A0A1B6P976, A0A1B6QEC1, A0A1B6QKY6, A0A1B6QMM6, A0A1B6QPB6, A0A1W0VY03, A0A1Z5SA17, C5WRE7_SORBI, C5WW16_SORBI, C5WWM4_SORBI, C5WXP2_SORBI, C5XN92_SORBI, C5XZK1_SORBI, C5YEP0_SORBI, C5YIK3_SORBI, C5YJI4_SORBI, C5YL61_SORBI -> Mixed, incl. FAR1 DNA binding domain, and Transcription factor SAC51-like
A0A1B6P976, A0A1B6QEC1, A0A1B6QKY6, A0A1B6QMM6, A0A1B6QPB6, A0A1Z5SA17, C5WRE7_SORBI, C5WW16_SORBI, C5WXP2_SORBI, C5XN92_SORBI, C5YIK3_SORBI, C5YJI4_SORBI, C5YL61_SORBI -> Mostly uncharacterized, incl. Transcription factor SAC51-like, and Vernalization insensitive 3-like
A0A1B6QKY6, A0A1B6QPB6, A0A1Z5SA17, C5WW16_SORBI, C5XN92_SORBI, C5YIK3_SORBI, C5YJI4_SORBI -> Mixed, incl. Vernalization insensitive 3-like, and Modulation by virus of host process
A0A1B6P976, A0A1B6QEC1, A0A1B6QMM6, C5WRE7_SORBI, C5WXP2_SORBI, C5YL61_SORBI -> Mixed, incl. Transcription factor SAC51-like, and Bromo adjacent homology domain
A0A194YSD5, A0A1W0VY03, C5WWM4_SORBI, C5XZK1_SORBI, C5YEP0_SORBI -> Mixed, incl. Protein of unknown function (DUF740), and Late embryogenesis abundant protein
A0A1Z5RMR5, A0A1Z5S4Q9, C5WVK9_SORBI, C5X9Z2_SORBI, C5XU42_SORBI, C5XU75_SORBI, C5XZ55_SORBI, C5Y055_SORBI, C5Y0T2_SORBI, C5Y2M9_SORBI, C5Y4M4_SORBI, C5YAF7_SORBI, C5YEE0_SORBI -> Mostly uncharacterized, incl. DREPP family, and Protein of unknown function (DUF740)
A0A1Z5RMR5, A0A1Z5S4Q9, C5X9Z2_SORBI, C5XU42_SORBI, C5XZ55_SORBI, C5Y055_SORBI, C5Y2M9_SORBI -> Mixed, incl. DREPP family, and Myb/SANT-like DNA-binding domain
A0A194YQI8, A0A1B6PAF8, A0A1B6PDN1, A0A1B6PP25, A0A1B6PS80, A0A1B6PSN1, A0A1B6Q651, A0A1B6Q7S0, A0A1B6Q8I6, A0A1B6QAD6, A0A1B6QMG1, A0A1B6QQL0, A0A1Z5RNM1, A0A1Z5RPA4, A0A1Z5S9D0, C5WSS9_SORBI, C5X1I3_SORBI, C5X4E8_SORBI, C5XB62_SORBI, C5XFE2_SORBI, C5Y2L5_SORBI, C5YC46_SORBI, C5YFM7_SORBI, C5YKR7_SORBI, C5YKT4_SORBI, C5YM59_SORBI, C5YRL9_SORBI, SBl8C08.27 -> Mostly uncharacterized, incl. QWRF family, and PWWP domain
A0A194YQI8, A0A1B6PAF8, A0A1B6PP25, A0A1B6PS80, A0A1B6Q651, A0A1B6Q8I6, A0A1B6QAD6, A0A1B6QMG1, A0A1B6QQL0, A0A1Z5S9D0, C5WSS9_SORBI, C5X1I3_SORBI, C5X4E8_SORBI, C5Y2L5_SORBI, C5YRL9_SORBI, SBl8C08.27 -> Mostly uncharacterized, incl. PWWP domain, and ATG8-interacting protein 1/2
A0A194YQI8, A0A1B6PAF8, A0A1B6PS80, A0A1B6Q8I6, A0A1B6QMG1, A0A1Z5S9D0, C5WSS9_SORBI, C5X1I3_SORBI, C5X4E8_SORBI, C5YRL9_SORBI, SBl8C08.27 -> Mixed, incl. PWWP domain, and ATG8-interacting protein 1/2
A0A194YQI8, A0A1B6QMG1, C5WSS9_SORBI, C5X1I3_SORBI, C5YRL9_SORBI -> Mixed, incl. Putative nuclear localisation signal, and FCS-Like Zinc finger 8/MARD1
A0A1B6PPV0, A0A1B6QB25, A0A1B6QFH3, A0A1B6QFI2, A0A1B6QHD4, A0A1B6QM95, A0A1B6QNB3, A0A1W0VRH6, A0A1W0VTT3, A0A1W0VXK3, A0A1W0VZ88, A0A1W0W3N0, A0A1W0W4H0, A0A1W0W7N2, A0A1Z5R2D4, A0A1Z5R2H7, A0A1Z5R5D6, A0A1Z5R5E9, A0A1Z5R5P6, A0A1Z5R7D2, A0A1Z5R7I1, A0A1Z5R9L3, A0A1Z5RD19, A0A1Z5RHJ3, A0A1Z5RIG5, A0A1Z5RMG4, A0A1Z5S6T9, A0A1Z5S718, C5WQ63_SORBI, C5X0N8_SORBI, C5X0S3_SORBI, C5XBD2_SORBI, C5XBD3_SORBI, C5XPU6_SORBI, C5XRB6_SORBI, C5XTM4_SORBI, C5XUG4_SORBI, C5XXN9_SORBI, C5Y473_SORBI, C5YSG1_SORBI, C5Z7S6_SORBI -> Strictosidine synthase, and RNA helicase activity
A0A1B6PSN1, A0A1B6Q7S0, A0A1Z5RNM1, A0A1Z5RPA4, C5XB62_SORBI, C5XFE2_SORBI, C5YC46_SORBI, C5YFM7_SORBI, C5YKR7_SORBI, C5YKT4_SORBI, C5YM59_SORBI -> Mixed, incl. QWRF family, and Protein WAVE-DAMPENED 2-like
A0A1B6PSN1, A0A1Z5RNM1, A0A1Z5RPA4, C5XFE2_SORBI, C5YKT4_SORBI, C5YM59_SORBI -> Mixed, incl. Plant pleckstrin homology-like region, and F-box/kelch-repeat protein KMD1-4
A0A194YQ69, A0A1B6PI54, A0A1B6Q4K0, A0A1B6Q9C1, A0A1W0VWA1, A0A1Z5R3Q2, A0A1Z5R8F3, A0A219D8C0, C5YJ25_SORBI, C5YKR4_SORBI -> Mixed, incl. Protein BRANCHLESS TRICHOME-like, and Btz domain
A0A194YQ69, A0A1B6PI54, A0A1Z5R3Q2, A0A219D8C0, C5YKR4_SORBI -> Mixed, incl. Btz domain, and Protein BRANCHLESS TRICHOME-like
